SNARE interactions in vesicular transport - Pestalotiopsis fici
KEGG pathway pfy04130
Organism: Pestalotiopsis fici (Eukaryotes > Fungi > Ascomycetes > Sordariomycetes)
The steps and any description are KEGG's general ones. This genome's genes are matched to them by orthology.
Class: Genetic Information Processing > Folding, sorting and degradation

## Interactions and regulation (reference wiring, genes placed by orthology)
  PFICI_10134 [VAMP4] activates PFICI_06790 [STX1B_2_3]/PFICI_06890 [STX1B_2_3].
  PFICI_10134 [VAMP4] activates the complex of PFICI_07576 [STX16] + PFICI_09398 [VTI1].
  PFICI_05727 [YKT6] activates the complex of PFICI_09398 [VTI1] + PFICI_09305 [STX8]/PFICI_14497 [VAM7].
  PFICI_10166 [BET1]/PFICI_11364 [BET1] activates the complex of PFICI_11028 [SEC22] + PFICI_12803 [GOSR2] + PFICI_07058 [STX5].
  PFICI_11028 [SEC22] activates the complex of PFICI_01202 [SEC20] + PFICI_12892 [STX18].

## Genes
  PFICI_06790: hypothetical protein [K08486]
  PFICI_06890: hypothetical protein [K08486]
  PFICI_07576: hypothetical protein [K08489]
  PFICI_07058: hypothetical protein [K08490]
  PFICI_12892: hypothetical protein [K08492]
  PFICI_09398: hypothetical protein [K08493]
  PFICI_01504: hypothetical protein [K08495]
  PFICI_12803: hypothetical protein [K08496]
  PFICI_01202: hypothetical protein [K08497]
  PFICI_09305: hypothetical protein [K08501]
  PFICI_14497: hypothetical protein [K08502]
  PFICI_10166: hypothetical protein [K08504]
  PFICI_11364: hypothetical protein [K08504]
  PFICI_10134: hypothetical protein [K08513]
  PFICI_04493: hypothetical protein [K08515]
  PFICI_05727: Synaptobrevin [K08516]
  PFICI_11028: Protein transport protein sec22 [K08517]
